3-deoxy-D-manno-octulosonate biosynthesis in Niastella yeongjuensis

Class: Carbohydrate biosynthesis. Proteins placed by automatic annotation (unreviewed entries).

Sub-pathway: 3-deoxy-D-manno-octulosonate from D-ribulose 5-phosphate
Step 2 of 3: 3-deoxy-8-phosphooctulonate synthase (EC 2.5.1.55). Genes: A4H97_13475 (A0A1V9EAU8)
  D-arabinose 5-phosphate + phosphoenolpyruvate + H2O = 3-deoxy-alpha-D-manno-2-octulosonate-8-phosphate + phosphate [RHEA:14053]
